A KEGG organism pathway
Organism: Methylobacterium nodulans (Prokaryotes > Bacteria > Alphaproteobacteria > Methylobacterium)
The steps and any description are KEGG's general ones. This genome's genes are matched to them by orthology.

Genes
  Mnod_1901: DNA-directed RNA polymerase, beta subunit [K03043; EC 2.7.7.6]
  Mnod_1902: DNA-directed RNA polymerase, beta' subunit [K03046; EC 2.7.7.6]
  Mnod_1932: DNA-directed RNA polymerase, alpha subunit [K03040; EC 2.7.7.6]
  Mnod_0032: DNA-directed RNA polymerase, omega subunit [K03060; EC 2.7.7.6]

This pathway is RNA polymerase - Methylobacterium nodulans.
KEGG pathway mno03020
Class: Genetic Information Processing > Transcription
